Glycolysis / Gluconeogenesis - Diuraphis noxia (Russian wheat aphid)
KEGG pathway dnx00010
Organism: Diuraphis noxia (Russian wheat aphid) (Eukaryotes > Animals > Insects > other Insecta)
Derived from the reference map by orthology, which does not show that the pathway is active here.
Class: Metabolism > Carbohydrate metabolism

Glycolysis is the process of converting glucose into pyruvate and generating small amounts of ATP (energy) and NADH (reducing power). It is a central pathway that produces important precursor metabolites: six-carbon compounds of glucose-6P and fructose-6P and three-carbon compounds of glycerone-P, glyceraldehyde-3P, glycerate-3P, phosphoenolpyruvate, and pyruvate. Acetyl-CoA, another important precursor metabolite, is produced by oxidative decarboxylation of pyruvate. When the enzyme genes of this pathway are examined in completely sequenced genomes, the reaction steps of three-carbon compounds from glycerone-P to pyruvate form a conserved core module, which is found in almost all organisms and which sometimes contains operon structures in bacterial genomes. Gluconeogenesis is a synthesis pathway of glucose from noncarbohydrate precursors. It is essentially a reversal of glycolysis with minor variations of alternative paths.

## Glycolysis (Embden-Meyerhof pathway), glucose => pyruvate (module M00001, complete in this genome)
1) alpha-D-Glucose => alpha-D-Glucose 6-phosphate. ATP + alpha-D-Glucose <=> ADP + alpha-D-Glucose 6-phosphate (R01786, EC 2.7.1.1). Catalysed by hexokinase: 107161915, 107166019, 107166736, 107169917.
2) alpha-D-Glucose 6-phosphate <=> D-Fructose 6-phosphate (R13199, EC 5.3.1.9). Catalysed by glucose-6-phosphate isomerase: Pgi (107165066).
3) D-Fructose 6-phosphate => D-Fructose 1,6-bisphosphate. ATP + D-Fructose 6-phosphate <=> ADP + D-Fructose 1,6-bisphosphate (R00756, EC 2.7.1.11). Catalysed by 6-phosphofructokinase 1: 107163857, Pfk (107171275).
4) D-Fructose 1,6-bisphosphate <=> Glycerone phosphate + D-Glyceraldehyde 3-phosphate (R01068, EC 4.1.2.13). Catalysed by fructose-bisphosphate aldolase, class I: Ald1 (107165512).
5) Glycerone phosphate <=> D-Glyceraldehyde 3-phosphate. D-Glyceraldehyde 3-phosphate <=> Glycerone phosphate (R01015, EC 5.3.1.1). Catalysed by triosephosphate isomerase (TIM): Tpi (107163069).
6) D-Glyceraldehyde 3-phosphate <=> 3-Phospho-D-glyceroyl phosphate. D-Glyceraldehyde 3-phosphate + Orthophosphate + NAD+ <=> 3-Phospho-D-glyceroyl phosphate + NADH + H+ (R01061, EC 1.2.1.12). Catalysed by glyceraldehyde 3-phosphate dehydrogenase (phosphorylating): 107165388, 107170170.
7) 3-Phospho-D-glyceroyl phosphate <=> 3-Phospho-D-glycerate. ATP + 3-Phospho-D-glycerate <=> ADP + 3-Phospho-D-glyceroyl phosphate (R01512, EC 2.7.2.3). Catalysed by phosphoglycerate kinase: Pgk (107173224).
8) 3-Phospho-D-glycerate <=> 2-Phospho-D-glycerate. 2-Phospho-D-glycerate <=> 3-Phospho-D-glycerate (R01518, EC 5.4.2.11). Catalysed by 2,3-bisphosphoglycerate-dependent phosphoglycerate mutase: Pglym78 (107165116), 107166269, 107166796.
9) 2-Phospho-D-glycerate <=> Phosphoenolpyruvate. 2-Phospho-D-glycerate <=> Phosphoenolpyruvate + H2O (R00658, EC 4.2.1.11). Catalysed by enolase 1/2/3: Eno (107168160).
10) Phosphoenolpyruvate => Pyruvate. ATP + Pyruvate <=> ADP + Phosphoenolpyruvate (R00200, EC 2.7.1.40). Catalysed by pyruvate kinase: 107162502, 107163458.

## Gluconeogenesis, oxaloacetate => fructose-6P (module M00003, complete in this genome)
1) Oxaloacetate => Phosphoenolpyruvate. GTP + Oxaloacetate <=> GDP + Phosphoenolpyruvate + CO2 (R00431, EC 4.1.1.32). Catalysed by phosphoenolpyruvate carboxykinase (GTP): 107169431. Alternatively: ITP + Oxaloacetate <=> IDP + Phosphoenolpyruvate + CO2 (R00726, EC 4.1.1.32). Catalysed by phosphoenolpyruvate carboxykinase (GTP): 107169431.
2) Phosphoenolpyruvate <=> 2-Phospho-D-glycerate. Reaction R00658 (Eno), as in step 9 of module M00001.
3) 2-Phospho-D-glycerate <=> 3-Phospho-D-glycerate. Reaction R01518 (Pglym78, 107166269, 107166796), as in step 8 of module M00001.
4) 3-Phospho-D-glycerate <=> 3-Phospho-D-glyceroyl phosphate. Reaction R01512 (Pgk), as in step 7 of module M00001.
5) 3-Phospho-D-glyceroyl phosphate <=> D-Glyceraldehyde 3-phosphate. Reaction R01061 (107165388, 107170170), as in step 6 of module M00001.
6) D-Glyceraldehyde 3-phosphate <=> Glycerone phosphate. Reaction R01015 (Tpi), as in step 5 of module M00001.
7) Glycerone phosphate + D-Glyceraldehyde 3-phosphate <=> D-Fructose 1,6-bisphosphate. Reaction R01068 (Ald1), as in step 4 of module M00001.
8) D-Fructose 1,6-bisphosphate => D-Fructose 6-phosphate. D-Fructose 1,6-bisphosphate + H2O <=> D-Fructose 6-phosphate + Orthophosphate (R00762, EC 3.1.3.11). Catalysed by fructose-1,6-bisphosphatase I: fbp (107163804).

## Pyruvate oxidation, pyruvate => acetyl-CoA (module M00307, complete in this genome)
1) Pyruvate + Thiamin diphosphate => 2-(alpha-Hydroxyethyl)thiamine diphosphate. Pyruvate + Thiamin diphosphate <=> 2-(alpha-Hydroxyethyl)thiamine diphosphate + CO2 (R00014, EC 1.2.4.1). Catalysed by pyruvate dehydrogenase E1 component subunit alpha: 107162157, 107162867; pyruvate dehydrogenase E1 component subunit beta: Pdhb (107166793).
2) 2-(alpha-Hydroxyethyl)thiamine diphosphate + Enzyme N6-(lipoyl)lysine <=> [Dihydrolipoyllysine-residue acetyltransferase] S-acetyldihydrolipoyllysine + Thiamin diphosphate (R03270, EC 1.2.4.1). Catalysed by pyruvate dehydrogenase E1 component subunit alpha: 107162157, 107162867; pyruvate dehydrogenase E1 component subunit beta: Pdhb.
3) [Dihydrolipoyllysine-residue acetyltransferase] S-acetyldihydrolipoyllysine <=> Acetyl-CoA + Enzyme N6-(dihydrolipoyl)lysine. Acetyl-CoA + Enzyme N6-(dihydrolipoyl)lysine <=> CoA + [Dihydrolipoyllysine-residue acetyltransferase] S-acetyldihydrolipoyllysine (R02569, EC 2.3.1.12). Catalysed by pyruvate dehydrogenase E2 component (dihydrolipoyllysine-residue acetyltransferase): 107161950, 107173473.
Alternative to steps 1-3: Pyruvate => Acetyl-CoA. Pyruvate + CoA + NAD+ <=> Acetyl-CoA + CO2 + NADH + H+ (R00209, EC 1.2.1.104). Catalysed by pyruvate dehydrogenase E1 component subunit alpha: 107162157, 107162867; pyruvate dehydrogenase E1 component subunit beta: Pdhb; dihydrolipoyl dehydrogenase: 107173577; pyruvate dehydrogenase E2 component (dihydrolipoyllysine-residue acetyltransferase): 107161950, 107173473.
4) Enzyme N6-(dihydrolipoyl)lysine <=> Enzyme N6-(lipoyl)lysine. Enzyme N6-(dihydrolipoyl)lysine + NAD+ <=> Enzyme N6-(lipoyl)lysine + NADH + H+ (R07618, EC 1.8.1.4). Catalysed by dihydrolipoyl dehydrogenase: 107173577.

## Further reactions
alpha-D-Glucose <=> beta-D-Glucose (R01602, EC 5.1.3.3). Catalysed by aldose 1-epimerase: 107168807.
beta-D-Glucose => beta-D-Glucose 6-phosphate. ATP + beta-D-Glucose <=> ADP + beta-D-Glucose 6-phosphate (R01600, EC 2.7.1.1). Catalysed by hexokinase: 107161915, 107166019, 107166736, 107169917.
alpha-D-Glucose 6-phosphate <=> beta-D-Glucose 6-phosphate (R02739, EC 5.1.3.15, 5.3.1.9). Catalysed by glucose-6-phosphate 1-epimerase: 107162688; glucose-6-phosphate isomerase: Pgi.
alpha-D-Glucose 6-phosphate <=> beta-D-Fructose 6-phosphate (R02740, EC 5.3.1.9). Catalysed by glucose-6-phosphate isomerase: Pgi.
2,3-Bisphospho-D-glycerate => 2-Phospho-D-glycerate. 2,3-Bisphospho-D-glycerate + H2O <=> 2-Phospho-D-glycerate + Orthophosphate (R09532, EC 3.1.3.80). Catalysed by multiple inositol-polyphosphate phosphatase / 2,3-bisphosphoglycerate 3-phosphatase: 107164027, 107169391, 107171485.
Acetate => Acetyl-CoA. ATP + Acetate + CoA <=> AMP + Diphosphate + Acetyl-CoA (R00235, EC 6.2.1.1). Catalysed by acetyl-CoA synthetase: AcCoAS (107172027).
Acetaldehyde <=> Acetate. Acetaldehyde + NAD+ + H2O <=> Acetate + NADH + H+ (R00710, EC 1.2.1.3). Catalysed by aldehyde dehydrogenase (NAD+): Aldh-III (107162929), 107163697, 107163716, Aldh (107167460); aldehyde dehydrogenase family 7 member A1: Aldh7A1 (107173527).
Ethanol <=> Acetaldehyde. Ethanol + NADP+ <=> Acetaldehyde + NADPH + H+ (R00746, EC 1.1.1.2). Catalysed by alcohol dehydrogenase (NADP+): 107165643, 107165647.
Ethanol <=> Acetaldehyde. Ethanol + NAD+ <=> Acetaldehyde + NADH + H+ (R00754, EC 1.1.1.1). Catalysed by S-(hydroxymethyl)glutathione dehydrogenase / alcohol dehydrogenase: Fdh (107173845).
D-Glucose 1-phosphate <=> alpha-D-Glucose 6-phosphate (R00959, EC 5.4.2.2). Catalysed by phosphoglucomutase: Pgm1 (107161565); phosphoglucomutase / phosphopentomutase: Pgm2a (107172981).

## Modules complete in this genome
Glycolysis, core module involving three-carbon compounds (M00002)
Gluconeogenesis, oxaloacetate => fructose-6P (M00003)
Glycolysis (Embden-Meyerhof pathway), glucose => pyruvate (M00001)
Pyruvate oxidation, pyruvate => acetyl-CoA (M00307)
